MapMan bin: Coenzyme metabolism > coenzyme A biosynthesis > dephospho-coenzyme A kinase
Species: Physcomitrium patens
Database: MapMan bin assignment (MapMan store resource 542)
Identifier: 7.4.6
Parent bin: Coenzyme metabolism > coenzyme A biosynthesis

Genes assigned to this bin (1):
- pp3c2_13260v3.1
